# Photosynthesis > photophosphorylation > cytochrome b6/f complex > assembly > CCB cytochrome b6 maturation system (system IV) > assembly factor (CCB1)

Organism: Phyllostachys edulis
Source: MapMan bin assignment (PLAZA 5.0)

Genes assigned to this bin (2):
- PH02Gene41418
- PH02Gene48620

Identifier: 1.1.2.9.1.1
Parent bin: Photosynthesis > photophosphorylation > cytochrome b6/f complex > assembly > CCB cytochrome b6 maturation system (system IV)
